Organism: Aestuariirhabdus litorea. Proteins placed by automatic annotation (unreviewed entries).

Sub-pathway: D-ribose 5-phosphate from D-ribulose 5-phosphate (non-oxidative stage)
Step 1 of 1: ribose-5-phosphate isomerase (EC 5.3.1.6). Genes: rpiA (D0544_14155, A0A3P3VKZ4)
  aldehydo-D-ribose 5-phosphate = D-ribulose 5-phosphate [RHEA:14657]

Sub-pathway: D-glyceraldehyde 3-phosphate and beta-D-fructose 6-phosphate from D-ribose 5-phosphate and D-xylulose 5-phosphate (non-oxidative stage)
Step 2 of 3: transaldolase (EC 2.2.1.2). Genes: tal (D0544_07015, A0A3P3VQV1)
  D-sedoheptulose 7-phosphate + D-glyceraldehyde 3-phosphate = D-erythrose 4-phosphate + beta-D-fructose 6-phosphate [RHEA:17053]

Sub-pathway: D-ribulose 5-phosphate from D-glucose 6-phosphate (oxidative stage)
Step 1 of 3: glucose-6-phosphate dehydrogenase (NADP(+)) (EC 1.1.1.49); glucose-6-phosphate dehydrogenase [NAD(P)(+)] (EC 1.1.1.363). Genes: zwf (D0544_02310, A0A3P3VUX1)
  D-glucose 6-phosphate + NADP(+) = 6-phospho-D-glucono-1,5-lactone + NADPH + H(+) [RHEA:15841]
Step 2 of 3: 6-phosphogluconolactonase (EC 3.1.1.31). Genes: pgl (D0544_10955, A0A3P3VJ63)
  6-phospho-D-glucono-1,5-lactone + H2O = 6-phospho-D-gluconate + H(+) [RHEA:12556]
Step 3 of 3: phosphogluconate dehydrogenase (NADP(+)-dependent, decarboxylating) (EC 1.1.1.44). Genes: D0544_02465 (A0A3P3VTB5)
  6-phospho-D-gluconate + NADP(+) = D-ribulose 5-phosphate + CO2 + NADPH [RHEA:10116]

Pathway: pentose phosphate pathway (carbohydrate degradation) in Aestuariirhabdus litorea.
